L-lysine degradation via saccharopine pathway in Pannonibacter tanglangensis

Class: Amino-acid degradation. Proteins placed by automatic annotation (unreviewed entries).

Sub-pathway: glutaryl-CoA from L-lysine
Step 6 of 6: dihydrolipoyllysine-residue succinyltransferase (EC 2.3.1.61). Genes: odhB (GWI72_14670, A0A7X5J9H0)
  N(6)-[(R)-dihydrolipoyl]-L-lysyl-[protein] + succinyl-CoA = N(6)-[(R)-S(8)-succinyldihydrolipoyl]-L-lysyl-[protein] + CoA [RHEA:15213]
